Glycine and Serine Metabolism in Lactobacillus malefermentans DSM 5705 KCTC 3548
Subsystem of EMBL GEMs Lactobacillus malefermentans DSM 5705 KCTC 3548, a genome-scale metabolic model of Lactobacillus malefermentans DSM 5705 KCTC 3548. It holds 7 reactions and 7 genes.
The model file names no subsystems; reactions are grouped by the subsystem or pathway that their identifiers have in BiGG, VMH, KEGG or MetaCyc, so a group may be only a fragment of its pathway.

1. D-serine dehydrogenase
   NADP+ + D-Serine ⇌ 2-Aminomalonate semialdehyde + H+ + NADPH  (cytosol)
   Genes: WP_033445161.1

2. L-serine dehydrogenase, EC 1.1.1.276
   NADP+ + L-Serine ⇌ 2-Aminomalonate semialdehyde + H+ + NADPH  (cytosol)
   Genes: WP_010619508.1 or WP_033445161.1

3. Glycine hydroxymethyltransferase, reversible, EC 2.1.2.1
   L-Serine + 5,6,7,8-Tetrahydrofolate ⇌ Glycine + H2O + 5,10-Methylenetetrahydrofolate  (cytosol)
   Genes: WP_010620641.1

4. Glycine C-acetyltransferase, EC 2.3.1.37
   Acetyl-CoA + Glycine ⇌ L-2-Amino-3-oxobutanoate + CoA  (cytosol)

5. Glycerate kinase, EC 2.7.1.31
   ATP + (R)-Glycerate → D-Glycerate 2-phosphate + ADP + H+  (cytosol)
   Genes: WP_010620250.1

6. Phosphoglycerate dehydrogenase, EC 1.1.1.95
   3-Phospho-D-glycerate + NAD+ → 3-Phosphohydroxypyruvate + H+ + NADH  (cytosol)
   Genes: WP_010619346.1 or WP_010619387.1

7. Phosphoserine transaminase, EC 2.6.1.52
   3-Phosphohydroxypyruvate + L-Glutamate → 2-Oxoglutarate + O-Phospho-L-serine  (cytosol)
   Genes: WP_010619347.1